# RNA processing > organelle machinery > RNA modification > C-to-U RNA editing > PPR-type RNA editing factor activities > RNA editing factor (OTP81)

Organism: Ananas comosus
Source: MapMan bin assignment (PLAZA 5.0)

Genes assigned to this bin (1):
- LOC109716263 (putative pentatricopeptide repeat-containing protein At3g15930)

Identifier: 16.11.3.3.4.48
Parent bin: RNA processing > organelle machinery > RNA modification > C-to-U RNA editing > PPR-type RNA editing factor activities
